EMBL GEMs Gimesia maris DSM 8797: Valine, leucine and isoleucine degradation
Organism: Gimesia maris DSM 8797
3 reactions and 1 gene.
The model file names no subsystems; reactions are grouped by the subsystem or pathway that their identifiers have in BiGG, VMH, KEGG or MetaCyc, so a group may be only a fragment of its pathway.

- H2O + Trans-2-Methylbut-2-enoyl-CoA ⇌ (S)-3-Hydroxy-2-methylbutyryl-CoA in the cytosol. 2 Methylprop 2 enoyl CoA  2 Methylbut 2 enoyl CoA (EC 4.2.1.17), no gene assigned.
- NAD+ + (S)-3-Hydroxy-2-methylbutyryl-CoA ⇌ H+ + NADH + 2-Methyl-3-acetoacetyl-CoA in the cytosol. 3 hydroxyacyl CoA dehydrogenase  2 Methylacetoacetyl CoA (EC 1.1.1.35), no gene assigned.
- CoA + 2-Methyl-3-acetoacetyl-CoA → Acetyl-CoA + Propanoyl-CoA in the cytosol. 2-Methylacetyl-CoA thiolase (EC 2.3.1.9), encoded by GmarT_RS17745.